Ligand: C0P789
Organism: Zea mays

Receptors in cell-cell communication lists:
- A0A0B4J329: listed by PlantPhoneDB; from orthologs
- A0A3L6DCL9: listed by PlantPhoneDB; from orthologs
- A0A3L6E1T9: listed by PlantPhoneDB; from orthologs
- A0A3L6E223: listed by PlantPhoneDB; from orthologs
- A0A3L6FCQ2: listed by PlantPhoneDB; from orthologs
- A0A3L6FFF7: listed by PlantPhoneDB; from orthologs
- B4FB81: listed by PlantPhoneDB; from orthologs
- Bk2L7: listed by PlantPhoneDB; from orthologs
- C4JBD1: listed by PlantPhoneDB; from orthologs
- CesA11: listed by PlantPhoneDB; from orthologs
- CesA12: listed by PlantPhoneDB; from orthologs
- K7VD92: listed by PlantPhoneDB; from orthologs